A KEGG organism pathway
Organism: Actinobacillus delphinicola (Prokaryotes > Bacteria > other Gammaproteobacteria > Actinobacillus)
The steps and any description are KEGG's general ones. This genome's genes are matched to them by orthology.

Reaction sequence 1:
(1) Acetyl-CoA <=> Acetyl phosphate. Acetyl-CoA + Orthophosphate <=> CoA + Acetyl phosphate (R00230, EC 2.3.1.8). Catalysed by phosphate acetyltransferase: pta (NCTC12871_00026).
(2) Acetyl phosphate <=> Acetate. ATP + Acetate <=> ADP + Acetyl phosphate (R00315, EC 2.7.2.1). Catalysed by acetate kinase: ackA (NCTC12871_00027).

Further reactions:
- Acetyl-CoA => Malonyl-CoA. ATP + Acetyl-CoA + HCO3- <=> ADP + Orthophosphate + Malonyl-CoA (R00742, EC 6.4.1.2). Catalysed by acetyl-CoA carboxylase, biotin carboxylase subunit: accC (NCTC12871_01441); acetyl-CoA carboxylase carboxyl transferase subunit alpha: accA (NCTC12871_00558); acetyl-CoA carboxylase carboxyl transferase subunit beta: accD (NCTC12871_01694); acetyl-CoA carboxylase biotin carboxyl carrier protein: accB (NCTC12871_01440).
- Succinate <=> Fumarate. Quinone + Succinate <=> Hydroquinone + Fumarate (R02164, EC 1.3.5.1). Catalysed by succinate dehydrogenase flavoprotein subunit: frdA (NCTC12871_01408); succinate dehydrogenase iron-sulfur subunit: frdB (NCTC12871_01407); succinate dehydrogenase subunit C: frdC (NCTC12871_01406); succinate dehydrogenase subunit D: frdD (NCTC12871_01405).
- Fumarate <=> (S)-Malate. (S)-Malate <=> Fumarate + H2O (R01082, EC 4.2.1.2). Catalysed by fumarate hydratase, class II: fumC (NCTC12871_01058).
- Oxaloacetate => (S)-Malate. (S)-Malate + NAD+ <=> Oxaloacetate + NADH + H+ (R00342, EC 1.1.1.37). Catalysed by malate dehydrogenase: mdh (NCTC12871_00195).
- Formate + Tetrahydrofolate => 10-Formyltetrahydrofolate. Tetrahydrofolate + Formate + ATP <=> ADP + Orthophosphate + 10-Formyltetrahydrofolate (R00943, EC 6.3.4.3). Catalysed by formate--tetrahydrofolate ligase: fhs (NCTC12871_00246).
- 10-Formyltetrahydrofolate => 5,10-Methenyltetrahydrofolate. 5,10-Methenyltetrahydrofolate + H2O <=> 10-Formyltetrahydrofolate + H+ (R01655, EC 3.5.4.9). Catalysed by methylenetetrahydrofolate dehydrogenase (NADP+) / methenyltetrahydrofolate cyclohydrolase: folD (NCTC12871_01156).
- 5,10-Methenyltetrahydrofolate => 5,10-Methylenetetrahydrofolate. 5,10-Methylenetetrahydrofolate + NADP+ <=> 5,10-Methenyltetrahydrofolate + NADPH (R01220, EC 1.5.1.5). Catalysed by methylenetetrahydrofolate dehydrogenase (NADP+) / methenyltetrahydrofolate cyclohydrolase: folD.

This pathway is Carbon fixation pathways in prokaryotes - Actinobacillus delphinicola.
KEGG pathway adp00720
Class: Metabolism > Energy metabolism

Carbon fixation is an important pathway for autotrophs living in various environments. Plants and cyanobacteria fix CO2 as organic compounds using solar energy mainly by the reductive pentose phosphate cycle (also called Calvin cycle, Calvin-Benson cycle, or Calvin-Benson-Bassham cycle). There are, at least, five additional carbon fixation pathways known to exist in autotrophic bacteria and archaea, which differ in reducing compounds, energy source, and oxygen sensitivity of enzymes. (i) The reductive citric acid cycle (Arnon-Buchanan cycle) is found in microaerophiles and anaerobes, such as green sulfur bacteria. In one complete turn of this cycle, four molecules of CO2 are fixed by the enzymes that are sensitive to oxygen, resulting in the production of one molecule of oxaloacetate, which is itself an intermediate of the cycle. (ii) The reductive acetyl-CoA pathway (Wood-Ljungdahl pathway) is found in strictly anaerobic bacteria and archaea (Proteobacteria, Planctomycetes, Spirochaetes, and Euryarchaeota), some of which are methane-forming. A bifunctional enzyme, carbon monoxide dehydrogenase/acetyl-CoA synthase, catalyzes the reactions from CO2 to CO and from CO2 to a methyl group, and then to generate acetyl-CoA. (iii) The 3-hydroxypropionate bicycle is found in some green non-sulphur bacteria of the family Chloroflexaceae. In one complete turn of this bicycle, three molecules of bicarbonate are converted into one molecule of pyruvate. In addition, this bicycle provides the secondary benefit of useful intermediates for biosynthesis: acetyl-CoA, glyoxylate, and succinyl-CoA. (iv) The hydroxypropionate-hydroxybutyrate cycle is found in aerobic Crenarchaeota, Acidianus, Metallosphaera, and Sulfolobales. Some of the intermediates and the carboxylation reactions are the same as in the 3-hydroxypropionate bicycle. One complete turn of this cycle generates two molecules of acetyl-CoA, one of which is reutilized in the the cycle and the other is removed for cell material biosynthesis. (v) The dicarboxylate-hydroxybutyrate cycle was named after its intermediates: succinate (a kind of dicarboxylate) and hydroxybutyrate. This cycle has been found only in Ignicoccus hospitals, a strictly anaerobic hyperthermophilic archaea. Recent genome study suggests that this cycle may exist in Desulfurococcales (to which Ignicoccus belongs) and Thermoproteales (a taxon close to the origin of archaea). The first half of the cycle, from acetyl-CoA to succinate-CoA, corresponds to the reductive citric acid cycle and the latter half of the cycle, from succinate-CoA to two molecules of acetyl-CoA, corresponds to the hydroxypropionate-hydroxybutyrate cycle.

Modules complete in this genome:
- Phosphate acetyltransferase-acetate kinase pathway, acetyl-CoA => acetate (M00579)
